Nucleotide metabolism > pyrimidines > de novo biosynthesis > carbamoyl phosphate synthetase heterodimer > small subunit
Dioscorea dumetorum, MapMan bin assignment (PLAZA 5.0)

Identifier: 6.2.1.1.2
Parent bin: Nucleotide metabolism > pyrimidines > de novo biosynthesis > carbamoyl phosphate synthetase heterodimer

Genes assigned to this bin (2):
- DDU597G0003
- DDU002G0109
